Caprolactam degradation - Flammeovirga yaeyamensis
KEGG pathway fya00930
Organism: Flammeovirga yaeyamensis (Prokaryotes > Bacteria > Bacteroidota > Flammeovirga)
Genes are placed on KEGG's reference pathway by orthology. The organism may not use every step.
Class: Metabolism > Xenobiotics biodegradation and metabolism

[Reactions]
  epsilon-Caprolactone => 6-Hydroxyhexanoic acid. epsilon-Caprolactone + H2O <=> 6-Hydroxyhexanoic acid (R03751, EC 3.1.1.83). Catalysed by epsilon-lactone hydrolase: KMW28_14320.
  6-Hydroxyhexanoic acid => Adipate semialdehyde. 6-Hydroxyhexanoic acid + NADP+ <=> Adipate semialdehyde + NADPH + H+ (R05231, EC 1.1.1.2). Catalysed by alcohol dehydrogenase (NADP+): KMW28_14620.
  Cyclohexane => Cyclohexanol. Cyclohexane + Oxygen + NADH + H+ <=> Cyclohexanol + NAD+ + H2O (R06945, EC 1.14.15.3). Catalysed by alkane 1-monooxygenase: KMW28_12820.
